Organism: Punica granatum
Source: MapMan bin assignment (PLAZA 5.0)

Genes assigned to this bin (17):
PGR142G2692, PGR004G2808, PGR083G0964, PGR142G3847, PGR083G1983, PGR119G1040, PGR044G1788, PGR083G2089, PGR044G0976, PGR119G0417, PGR119G1359, PGR044G0489, PGR044G1026, PGR083G1637, PGR083G0763, PGR083G2536, PGR044G2286

MapMan bin: Cell wall organisation > pectin > modification and degradation > pectate lyase
Identifier: 21.3.5.2
Parent bin: Cell wall organisation > pectin > modification and degradation
